A KEGG organism pathway
Organism: Schinkia acidoalkalinis CFF1
Projected from a reference pathway through KEGG orthologs, so not all of it need apply to this organism.
Only part of this genome's gene assignments is listed here.

Reactions:
* Agmatine => Putrescine. Agmatine + H2O <=> Putrescine + Urea (R01157, EC 3.5.3.11). Catalysed by agmatinase: speB (ACNQFZ_12220).

This pathway is Arginine and proline metabolism - Schinkia acidoalkalinis CFF1.
KEGG pathway sacl00330
Class: Metabolism > Amino acid metabolism
